Glycogen biosynthesis in Corynebacterium glaucum

Class: Glycan biosynthesis. Proteins placed by automatic annotation (unreviewed entries).

Member: glucose-1-phosphate adenylyltransferase (EC 2.7.7.27). Genes: glgC2 (CGLAU_04945, A0A1Q2HVV2)
  alpha-D-glucose 1-phosphate + ATP + H(+) = ADP-alpha-D-glucose + diphosphate [RHEA:12120]
Other members. Genes: glgB (CGLAU_05365, A0A1Q2HW40)
